L-arginine biosynthesis in Pandoraea captiosa

Class: Amino-acid biosynthesis. Proteins placed by automatic annotation (unreviewed entries).

Sub-pathway: N(2)-acetyl-L-ornithine from L-glutamate
Step 1 of 4: amino-acid N-acetyltransferase (EC 2.3.1.1). Genes: argA (PCA31118_03795, A0A5E5AFI7)
  L-glutamate + acetyl-CoA = N-acetyl-L-glutamate + CoA + H(+) [RHEA:24292]
Step 1 of 4: amino-acid N-acetyltransferase (EC 2.3.1.1); glutamate N-acetyltransferase (EC 2.3.1.35). Genes: argJ (PCA31118_05283, A0A5E5AV35)
  L-glutamate + acetyl-CoA = N-acetyl-L-glutamate + CoA + H(+) [RHEA:24292]
  N(2)-acetyl-L-ornithine + L-glutamate = N-acetyl-L-glutamate + L-ornithine [RHEA:15349]
Step 2 of 4: acetylglutamate kinase (EC 2.7.2.8). Genes: argB (PCA31118_01397, A0A5E4ZR20)
  N-acetyl-L-glutamate + ATP = N-acetyl-L-glutamyl 5-phosphate + ADP [RHEA:14629]
Step 3 of 4: N-acetyl-gamma-glutamyl-phosphate reductase (EC 1.2.1.38). Genes: argC (PCA31118_02090, A0A5E4ZY09), argC (PCA31118_03356, A0A5E5A8B1)
  N-acetyl-L-glutamate 5-semialdehyde + phosphate + NADP(+) = N-acetyl-L-glutamyl 5-phosphate + NADPH + H(+) [RHEA:21588]
Step 4 of 4: acetylornithine transaminase (EC 2.6.1.11). Genes: argD (PCA31118_00628, A0A5E4ZJT0), argD (PCA31118_04140, A0A5E5AGW5)
  N(2)-acetyl-L-ornithine + 2-oxoglutarate = N-acetyl-L-glutamate 5-semialdehyde + L-glutamate [RHEA:18049]

Sub-pathway: carbamoyl phosphate from bicarbonate
Step 1 of 1: carbamoyl-phosphate synthase (glutamine-hydrolyzing) (EC 6.3.5.5). Genes: carA (PCA31118_05130, A0A5E5ATA2)
  hydrogencarbonate + L-glutamine + 2 ATP + H2O = carbamoyl phosphate + L-glutamate + 2 ADP + phosphate + 2 H(+) [RHEA:18633]
  L-glutamine + H2O = L-glutamate + NH4(+) [RHEA:15889]
Step 1 of 1: carbamoyl-phosphate synthase (glutamine-hydrolyzing) (EC 6.3.5.5); carbamoyl-phosphate synthase (ammonia) (EC 6.3.4.16). Genes: carB (PCA31118_05128, A0A5E5ARK2)
  hydrogencarbonate + L-glutamine + 2 ATP + H2O = carbamoyl phosphate + L-glutamate + 2 ADP + phosphate + 2 H(+) [RHEA:18633]
  hydrogencarbonate + NH4(+) + 2 ATP = carbamoyl phosphate + 2 ADP + phosphate + 2 H(+) [RHEA:18029]

Sub-pathway: L-arginine from L-ornithine and carbamoyl phosphate
Step 1 of 3: ornithine carbamoyltransferase (EC 2.1.3.3). Genes: argF_2 (PCA31118_02167, A0A5E5A173)
  carbamoyl phosphate + L-ornithine = L-citrulline + phosphate + H(+) [RHEA:19513]
Step 2 of 3: argininosuccinate synthase (EC 6.3.4.5). Genes: argG (PCA31118_01503, A0A5E4ZS74)
  L-citrulline + L-aspartate + ATP = 2-(N(omega)-L-arginino)succinate + AMP + diphosphate + H(+) [RHEA:10932]
Step 3 of 3: argininosuccinate lyase (EC 4.3.2.1). Genes: argH (PCA31118_03488, A0A5E5AAY7)
  2-(N(omega)-L-arginino)succinate = fumarate + L-arginine [RHEA:24020]
